EMBL GEMs bacterium endosymbiont of Mortierella elongata FMR23 6: Glutamate metabolism
Organism: bacterium endosymbiont of Mortierella elongata FMR23 6
5 reactions and 3 genes.
The model file names no subsystems; reactions are grouped by the subsystem or pathway that their identifiers have in BiGG, VMH, KEGG or MetaCyc, so a group may be only a fragment of its pathway.

reaction | equation | compartment | EC | gene rule | PMID
GLUNpp: Glutaminase | L-Glutamine + H2O -> L-Glutamate + Ammonium | periplasm | 6.3.5.5 | WP_045362701.1 | -
GLNS: Glutamine synthetase | ATP + L-Glutamate + Ammonium -> ADP + L-Glutamine + H+ + Phosphate | cytosol | 6.3.1.2 | WP_026921862.1 | -
GLUN: Glutaminase | L-Glutamine + H2O -> L-Glutamate + Ammonium | cytosol | 6.3.5.5 | WP_045362701.1 | -
GLUDxi: Glutamate dehydrogenase  NAD | L-Glutamate + H2O + Nicotinamide adenine dinucleotide -> 2-Oxoglutarate + H+ + Nicotinamide adenine dinucleotide - reduced + Ammonium | cytosol | 1.4.1.4 | WP_034956462.1 | -
GLUDy: Glutamate dehydrogenase (NADP) | L-Glutamate + H2O + Nicotinamide adenine dinucleotide phosphate <-> 2-Oxoglutarate + H+ + Nicotinamide adenine dinucleotide phosphate - reduced + Ammonium | cytosol | 1.4.1.4 | WP_034956462.1 | -

Genes: WP_026921862.1, WP_034956462.1, WP_045362701.1